Coenzyme metabolism > tetrapyrrol biosynthesis > protoporphyrin IX formation > uroporphyrinogen III decarboxylase
Setaria viridis, MapMan bin assignment (PLAZA 5.0)

Identifier: 7.12.4.1
Parent bin: Coenzyme metabolism > tetrapyrrol biosynthesis > protoporphyrin IX formation

Genes assigned to this bin (2):
- LOC117838253 (uroporphyrinogen decarboxylase)
- LOC117858775 (uroporphyrinogen decarboxylase 1, chloroplastic)
